Glyoxylate cycle in Paenibacillus antri

Class: Carbohydrate metabolism. Proteins placed by automatic annotation (unreviewed entries).

Sub-pathway: (S)-malate from isocitrate
Step 2 of 2: malate synthase (EC 2.3.3.9). Genes: glcB (FE782_00435, A0A5R9GBM0)
  glyoxylate + acetyl-CoA + H2O = (S)-malate + CoA + H(+) [RHEA:18181]
